Ubiquinone biosynthesis in Gossypium davidsonii

Class: Cofactor biosynthesis. Proteins placed by automatic annotation (unreviewed entries).

Member: 4-hydroxybenzoate polyprenyltransferase (EC 2.5.1.39). Genes: Godav_006565 (A0A7J8S463)
  an all-trans-polyprenyl diphosphate + 4-hydroxybenzoate = a 4-hydroxy-3-(all-trans-polyprenyl)benzoate + diphosphate [RHEA:44504]
Member: 4-hydroxy-3-methoxy-5-polyprenylbenzoate decarboxylase (EC 4.1.1.130). Genes: Godav_013803 (A0A7J8RHN6)
  a 4-hydroxy-3-methoxy-5-(all-trans-polyprenyl)benzoate + H(+) = a 2-methoxy-6-(all-trans-polyprenyl)phenol + CO2 [RHEA:81179]
Other members. Genes: Godav_012765 (A0A7J8REW1), Godav_003923 (A0A7J8SJC2)
